Organism: Colletotrichum salicis. Proteins placed by automatic annotation (unreviewed entries).

Sub-pathway: xanthine from guanine
Step 1 of 1: guanine deaminase (EC 3.5.4.3). Genes: CSAL01_00746 (A0A135RVI3), CSAL01_09334 (A0A135RVP8)
  guanine + H2O + H(+) = xanthine + NH4(+) [RHEA:14665]

Pathway: guanine degradation (purine metabolism) in Colletotrichum salicis.
